# Buchananella sp. 22MD1345

Carbohydrate-active enzymes of this genome, by CAZy family (locus or protein name [GenBank protein]).
Taxonomy ID: 3231491
Lineage: cellular organisms; Bacteria; Bacillati; Actinomycetota; Actinomycetes; Actinomycetales; Actinomycetaceae; Buchananella; unclassified Buchananella
Glycoside Hydrolases (GH) in 31 proteins; GlycosylTransferases (GT) in 27 proteins; Carbohydrate Esterases (CE) in 1 proteins; Carbohydrate-Binding Modules (CBM) in 18 proteins

GH1
  ABYF34_02900 [XEO19711.1]
GH3
  ABYF34_08465 [XEO19038.1]
GH13
  ABYF34_09140 [XEO20082.1]
  ABYF34_08790 [XEO19099.1]
  ABYF34_03350 [XEO19793.1]
  ABYF34_00900 [XEO19351.1]
GH13+CBM48+GH13
  ABYF34_01665 (PulA) [XEO19490.1]
GH20+CBM32
  ABYF34_01995 [XEO19548.1]
GH29+CBM32
  ABYF34_00465 [XEO19264.1]
GH32
  ABYF34_08290 [XEO19004.1]
GH33+CBM32
  ABYF34_03580 [XEO19833.1]
GH33+GH123+CBM51
  ABYF34_01660 [XEO19489.1]
GH35+CBM32
  ABYF34_04785 [XEO18381.1]
GH36+CBM32+CBM32
  ABYF34_00110 [XEO19198.1]
GH42
  ABYF34_01715 [XEO19499.1]
GH77
  ABYF34_05555 (MalQ) [XEO18506.1]
GH84+CBM32
  ABYF34_00340 [XEO19240.1]
GH95+CBM32
  ABYF34_01990 [XEO19547.1]
GH110
  ABYF34_03015 [XEO19730.1]
GH112
  ABYF34_06110 (GnpA) [XEO18611.1]
GH136
  ABYF34_03570 (fragment) [XEO19831.1]
GH170
  ABYF34_05905 [XEO18571.1]
GHnc
  ABYF34_01200 [XEO19406.1]
  ABYF34_01140 [XEO19395.1]
GT1
  ABYF34_05680 [XEO18529.1]
  ABYF34_00265 [XEO19227.1]
GT2
  ABYF34_00510 [XEO19273.1]
  ABYF34_03695 [XEO19852.1]
  ABYF34_01440 [XEO19448.1]
  ABYF34_07075 [XEO18788.1]
  ABYF34_00595 [XEO19290.1]
  ABYF34_03330 [XEO19789.1]
  ABYF34_00515 [XEO19274.1]
GT2+GT2
  ABYF34_00540 [XEO19279.1]
GT4
  ABYF34_07730 (GlgA) [XEO18906.1]
  ABYF34_00255 [XEO19225.1]
  ABYF34_03795 [XEO20029.1]
  ABYF34_00575 (fragment) [XEO19286.1]
  ABYF34_03770 [XEO19867.1]
  ABYF34_00260 [XEO19226.1]
  ABYF34_00570 [XEO19285.1]
  ABYF34_06670 [XEO18713.1]
  ABYF34_05440 [XEO18487.1]
GT28
  ABYF34_08375 (MurC) [XEO19020.1]
GT35
  ABYF34_01470 [XEO19453.1]
GT39
  ABYF34_01220 [XEO19409.1]
GT51
  ABYF34_02670 [XEO19674.1]
  ABYF34_02465 [XEO19636.1]
GT119
  ABYF34_08380 [XEO19021.1]
  ABYF34_02990 [XEO19726.1]
GTnc
  ABYF34_03775 [XEO19868.1]
CE9
  ABYF34_09180 [XEO19171.1]
CBM32+CBM32+CBM32+CBM32
  ABYF34_05065 [XEO18428.1]
CBM32+GH101+CBM51
  ABYF34_03710 [XEO19855.1]
CBM32+GH20
  ABYF34_02600 [XEO19661.1]
CBM32+GH20+CBM32
  ABYF34_04780 (fragment) [XEO18380.1]
CBM48+GH13
  ABYF34_09145 (GlgB) [XEO19165.1]
  ABYF34_09130 (GlgX) [XEO19163.1]
  ABYF34_08285 [XEO19003.1]
CBM50
  ABYF34_00385 [XEO19249.1]